Pathway: Atrazine degradation - Sediminicoccus rosea
KEGG pathway srf00791
Organism: Sediminicoccus rosea (Prokaryotes > Bacteria > Alphaproteobacteria > Sediminicoccus)
Derived from the reference map by orthology, which does not show that the pathway is active here.
Class: Metabolism > Xenobiotics biodegradation and metabolism

Reactions:
* Urea => CO2. Urea + H2O <=> CO2 + 2 Ammonia (R00131, EC 3.5.1.5). Catalysed by urease subunit alpha: ureC (LHU95_02805); urease subunit beta: LHU95_02800; urease subunit gamma: LHU95_02795.
* Urea-1-carboxylate => CO2. Urea-1-carboxylate + H2O <=> 2 CO2 + 2 Ammonia (R00005, EC 3.5.1.54). Catalysed by allophanate hydrolase: atzF (LHU95_10810).
* Urea => HCO3-. Urea + 2 H2O <=> HCO3- + 2 Ammonia (R13420, EC 3.5.1.5). Catalysed by urease subunit alpha: ureC; urease subunit beta: LHU95_02800; urease subunit gamma: LHU95_02795.
* Cyanuric acid => 1-Carboxybiuret. Cyanuric acid + H2O <=> 1-Carboxybiuret (R12332, EC 3.5.2.15). Catalysed by cyanuric acid amidohydrolase: LHU95_13465, LHU95_17030.
* Biuret => Urea-1-carboxylate. Biuret + H2O <=> Urea-1-carboxylate + Ammonia (R05563, EC 3.5.1.84). Catalysed by biuret amidohydrolase: LHU95_11655.
* Triuret + H2O <=> 1-Carboxybiuret + Ammonia (R13636, EC 3.5.2.-). Catalysed by triuret hydrolase: LHU95_17605.

Compounds on the reference map, across all species:
CO2; Urea; Urea-1-carboxylate; Cyanamide; Atrazine; Hydroxyatrazine; N-Isopropylammelide; Cyanuric acid; Biuret; Deisopropylatrazine; Deisopropylhydroxyatrazine; N-Ethylammelide; Deethylatrazine; Deisopropyldeethylatrazine; Ammeline; Ammelide; 2-Chloro-4-hydroxy-6-amino-1,3,5-triazine; Melamine; Cyromazine; N-Cyclopropylammeline; N-Cyclopropylammelide; 1-Carboxybiuret; Urea-1,3-dicarboxylate
